Organism: Oryza sativa Kitaake
Source: MapMan bin assignment (PLAZA 5.0)

Genes assigned to this bin (6):
OsKitaake05g216400, OsKitaake01g372200, OsKitaake01g127000, OsKitaake03g158100, OsKitaake07g279400, OsKitaake01g120000

MapMan bin: Multi-process regulation > calcium-dependent signalling > calcium sensor (CaM)
Identifier: 27.7.1
Parent bin: Multi-process regulation > calcium-dependent signalling
